IMP biosynthesis via de novo pathway in Fibrisoma limi BUZ 3

Class: Purine metabolism. Proteins placed by automatic annotation (unreviewed entries).

Sub-pathway: IMP from 5-formamido-1-(5-phospho-D-ribosyl)imidazole-4-carboxamide
Step 1 of 1: IMP cyclohydrolase (EC 3.5.4.10); phosphoribosylaminoimidazolecarboxamide formyltransferase (EC 2.1.2.3). Genes: purH (BN8_05785, I2GRB8)
  IMP + H2O = 5-formamido-1-(5-phospho-D-ribosyl)imidazole-4-carboxamide [RHEA:18445]
  (6R)-10-formyltetrahydrofolate + 5-amino-1-(5-phospho-beta-D-ribosyl)imidazole-4-carboxamide = 5-formamido-1-(5-phospho-D-ribosyl)imidazole-4-carboxamide + (6S)-5,6,7,8-tetrahydrofolate [RHEA:22192]

Sub-pathway: N(1)-(5-phospho-D-ribosyl)glycinamide from 5-phospho-alpha-D-ribose 1-diphosphate
Step 2 of 2: phosphoribosylamine--glycine ligase (EC 6.3.4.13). Genes: purD (BN8_06185, I2GSC0)
  5-phospho-beta-D-ribosylamine + glycine + ATP = N(1)-(5-phospho-beta-D-ribosyl)glycinamide + ADP + phosphate + H(+) [RHEA:17453]

Sub-pathway: N(2)-formyl-N(1)-(5-phospho-D-ribosyl)glycinamide from N(1)-(5-phospho-D-ribosyl)glycinamide (10-formyl THF route)
Step 1 of 1: phosphoribosylglycinamide formyltransferase 1 (EC 2.1.2.2). Genes: purN (BN8_06548, I2GTB5)
  N(1)-(5-phospho-beta-D-ribosyl)glycinamide + (6R)-10-formyltetrahydrofolate = N(2)-formyl-N(1)-(5-phospho-beta-D-ribosyl)glycinamide + (6S)-5,6,7,8-tetrahydrofolate + H(+) [RHEA:15053]

Sub-pathway: 5-amino-1-(5-phospho-D-ribosyl)imidazole from N(2)-formyl-N(1)-(5-phospho-D-ribosyl)glycinamide
Step 1 of 2: phosphoribosylformylglycinamidine synthase (EC 6.3.5.3). Genes: purL (BN8_02451, I2GHI4), purS (BN8_04799, I2GNQ8)
  N(2)-formyl-N(1)-(5-phospho-beta-D-ribosyl)glycinamide + L-glutamine + ATP + H2O = 2-formamido-N(1)-(5-O-phospho-beta-D-ribosyl)acetamidine + L-glutamate + ADP + phosphate + H(+) [RHEA:17129]
Step 1 of 2: phosphoribosylformylglycinamidine synthase (EC 6.3.5.3); glutaminase (EC 3.5.1.2). Genes: purQ (BN8_05225, I2GPU7)
  N(2)-formyl-N(1)-(5-phospho-beta-D-ribosyl)glycinamide + L-glutamine + ATP + H2O = 2-formamido-N(1)-(5-O-phospho-beta-D-ribosyl)acetamidine + L-glutamate + ADP + phosphate + H(+) [RHEA:17129]
  L-glutamine + H2O = L-glutamate + NH4(+) [RHEA:15889]
Step 2 of 2: phosphoribosylformylglycinamidine cyclo-ligase (EC 6.3.3.1). Genes: BN8_05474 (I2GQH8)
  2-formamido-N(1)-(5-O-phospho-beta-D-ribosyl)acetamidine + ATP = 5-amino-1-(5-phospho-beta-D-ribosyl)imidazole + ADP + phosphate + H(+) [RHEA:23032]

Sub-pathway: 5-amino-1-(5-phospho-D-ribosyl)imidazole-4-carboxylate from 5-amino-1-(5-phospho-D-ribosyl)imidazole (N5-CAIR route)
Step 1 of 2: 5-(carboxyamino)imidazole ribonucleotide synthase (EC 6.3.4.18). Genes: purK (BN8_04031, I2GLP8)
  5-amino-1-(5-phospho-beta-D-ribosyl)imidazole + hydrogencarbonate + ATP = 5-carboxyamino-1-(5-phospho-D-ribosyl)imidazole + ADP + phosphate + 2 H(+) [RHEA:19317]
Step 2 of 2: 5-(carboxyamino)imidazole ribonucleotide mutase (EC 5.4.99.18). Genes: purE (BN8_05478, I2GQI2)
  5-carboxyamino-1-(5-phospho-D-ribosyl)imidazole + H(+) = 5-amino-1-(5-phospho-D-ribosyl)imidazole-4-carboxylate [RHEA:13193]

Sub-pathway: 5-amino-1-(5-phospho-D-ribosyl)imidazole-4-carboxamide from 5-amino-1-(5-phospho-D-ribosyl)imidazole-4-carboxylate
Step 1 of 2: phosphoribosylaminoimidazolesuccinocarboxamide synthase (EC 6.3.2.6). Genes: purC (BN8_03228, I2GJL1)
  5-amino-1-(5-phospho-D-ribosyl)imidazole-4-carboxylate + L-aspartate + ATP = (2S)-2-[5-amino-1-(5-phospho-beta-D-ribosyl)imidazole-4-carboxamido]succinate + ADP + phosphate + 2 H(+) [RHEA:22628]
Step 2 of 2: adenylosuccinate lyase (EC 4.3.2.2). Genes: BN8_06175 (I2GSB0)
  (2S)-2-[5-amino-1-(5-phospho-beta-D-ribosyl)imidazole-4-carboxamido]succinate = 5-amino-1-(5-phospho-beta-D-ribosyl)imidazole-4-carboxamide + fumarate [RHEA:23920]
  N(6)-(1,2-dicarboxyethyl)-AMP = fumarate + AMP [RHEA:16853]

Sub-pathway: formate from 10-formyl-5,6,7,8-tetrahydrofolate
Step 1 of 1: formyltetrahydrofolate deformylase (EC 3.5.1.10). Genes: purU (BN8_05648, I2GQZ3)
  (6R)-10-formyltetrahydrofolate + H2O = (6S)-5,6,7,8-tetrahydrofolate + formate + H(+) [RHEA:19833]
